Organism: Halogranum rubrum. Proteins placed by automatic annotation (unreviewed entries).

Member: 7,8-didemethyl-8-hydroxy-5-deazariboflavin synthase (EC 4.3.1.32). Genes: cofG (SAMN04487950_0852, A0A1I4C107)
  5-amino-5-(4-hydroxybenzyl)-6-(D-ribitylimino)-5,6-dihydrouracil + S-adenosyl-L-methionine = 7,8-didemethyl-8-hydroxy-5-deazariboflavin + 5'-deoxyadenosine + L-methionine + NH4(+) + H(+) [RHEA:55204]

Pathway: coenzyme F0 biosynthesis (cofactor biosynthesis) in Halogranum rubrum.
